One subsystem of 16bestgem Saccharina japonica, a genome-scale metabolic model of Saccharina japonica: 6 reactions and 9 genes.

1. ATP:thiamin pyrophosphotransferase
   thiamine + ATP → H+ + thiamine diphosphate + AMP  (cytosol)
   Genes: (SJ14636) or (SJ04502 and SJ04501) or (SJ04501) or (SJ03433)

2. thiaminase
   H2O + thiamine → H+ + 5-(2-hydroxyethyl)-4-methylthiazole + 4-amino-2-methyl-5-pyrimidinemethanol  (cytosol)
   Genes: (SJ18183) or (SJ20500) or (SJ02191) or (SJ11734)

3. ATP:4-amino-5-hydroxymethyl-2-methylpyrimidine 5-phosphotransferase
   ATP + 4-amino-2-methyl-5-pyrimidinemethanol → H+ + ADP + 4-amino-2-methyl-5-(phosphooxymethyl)pyrimidine  (cytosol)
   Genes: (SJ18183) or (SJ20500) or (SJ11734)

4. ATP:4-amino-2-methyl-5-phosphomethylpyrimidine phosphotransferase
   4-amino-2-methyl-5-(phosphooxymethyl)pyrimidine + ATP → 4-amino-2-methyl-5-(diphosphooxymethyl)pyrimidine + ADP  (cytosol)
   Genes: (SJ18183) or (SJ20500) or (SJ11734)

5. 2-Methyl-4-amino-5-hydroxymethylpyrimidine-diphosphate:4-methyl-5-
   4-methyl-5-(2-phosphooxyethyl)thiazole + 4-amino-2-methyl-5-(diphosphooxymethyl)pyrimidine + H+ → thiamine phosphate + diphosphate  (cytosol)
   Genes: (SJ20500) or (SJ18183)

6. ATP:4-methyl-5-(2-hydroxyethyl)-thiazole 2-phosphotransferase
   ATP + 5-(2-hydroxyethyl)-4-methylthiazole → H+ + ADP + 4-methyl-5-(2-phosphooxyethyl)thiazole  (cytosol)
   Genes: SJ00229

Genes: SJ18183, SJ20500, SJ11734, SJ14636, SJ04502, SJ04501, SJ03433, SJ02191, SJ00229

Subsystem: thiamine salvage IV (yeast)